A KEGG organism pathway
Organism: Desertifilum tharense (Prokaryotes > Bacteria > Cyanobacteriota > Desertifilum)
Projected from a reference pathway through KEGG orthologs, so not all of it need apply to this organism.
Only part of this genome's gene assignments is listed here.

Genes
- mraY (BH720_015385): phospho-N-acetylmuramoyl-pentapeptide-transferase [K01000; EC 2.7.8.13]
- BH720_015325: D-alanine--D-alanine ligase family protein [K01921; EC 6.3.2.4]
- murG (BH720_002825): UDP-N-acetylglucosamine--N-acetylmuramyl-(pentapeptide) pyrophosphoryl-undecaprenol N-acetylglucosamine transferase [K02563; EC 2.4.1.227]

This pathway is Vancomycin resistance - Desertifilum tharense.
KEGG pathway dtb01502
Class: Human Diseases > Drug resistance: antimicrobial

Vancomycin (VCM) is a glycopeptide antibiotic agent that inhibits the synthesis of peptidolgycan in the production of bacterial cell walls. It is active in most Gram-positive bacteria and acts by binding to the D-Ala-D-Ala C-terminus of pentapeptide, thus blocking the addition of subunits to the peptidoglycan backbone. The resistance to VCM was first described among enterococci in the late 1980s in Europe. Subsequently, vancomycin-resistant enteococci (VRE) have been observed in many countries. The genes encoding resistance are carried on plasmids that can tranfer themselves from cell to cell and on tranponsons that can jump from plamids to the chromosome. Up to now, at least six resistance operon types are characterized, namely VanA, VanB, VanC, VanD, VanE and VanG. The VanA and VanB operons are detected on plasmids or in the chromosome, whereas the rest are found in the chromosome. In addition, Streptomyces, which is non-pathogenic, non-glycopeptide-producing actinomycete, also shows high-level resistance to VCM. In Streptomyces, novel genes (vanK and vanJ) are characterized with no counterparts found in the resistance clusters of pathogenic bacteria. The expression of vancomycin resistance pathway is induced by the VanS-VanR two component system, and D-Ala-D-Lac or D-Ala-D-Ser dipsipeptides are formed in place of D-Ala-D-Ala dipeptide. Thus, VCM cannot bind to pentadepsipeptide[D-Lac] or pentadepsipeptide[D-Ser]. The D-Ala-D-Lac variation shows high levels of resistance to VCM, especially in VanA type, wheras the D-Ala-D-Ser variation shows low levels of resistance. The modified pepidoglycan can interact with cross-linking enzymes (PBPs), thus cell wall is successfully formed.
